UMP biosynthesis via de novo pathway in Chimaeribacter coloradensis

Class: Pyrimidine metabolism. Proteins placed by automatic annotation (unreviewed entries).

Sub-pathway: (S)-dihydroorotate from bicarbonate
Step 1 of 3: carbamoyl-phosphate synthase (glutamine-hydrolyzing) (EC 6.3.5.5); glutaminase (EC 3.5.1.2). Genes: carA (CYR32_05570, A0A2N5E988)
  hydrogencarbonate + L-glutamine + 2 ATP + H2O = carbamoyl phosphate + L-glutamate + 2 ADP + phosphate + 2 H(+) [RHEA:18633]
  L-glutamine + H2O = L-glutamate + NH4(+) [RHEA:15889]
Step 1 of 3: carbamoyl-phosphate synthase (glutamine-hydrolyzing) (EC 6.3.5.5); carbamoyl-phosphate synthase (ammonia) (EC 6.3.4.16). Genes: carB (CYR32_05575, A0A2N5E976)
  hydrogencarbonate + L-glutamine + 2 ATP + H2O = carbamoyl phosphate + L-glutamate + 2 ADP + phosphate + 2 H(+) [RHEA:18633]
  hydrogencarbonate + NH4(+) + 2 ATP = carbamoyl phosphate + 2 ADP + phosphate + 2 H(+) [RHEA:18029]
Step 2 of 3: aspartate carbamoyltransferase (EC 2.1.3.2). Genes: pyrB (CYR32_05050, A0A2N5E8Y9)
  carbamoyl phosphate + L-aspartate = N-carbamoyl-L-aspartate + phosphate + H(+) [RHEA:20013]
Step 3 of 3: dihydroorotase (EC 3.5.2.3). Genes: pyrC (CYR32_01215, A0A2N5ECY5)
  (S)-dihydroorotate + H2O = N-carbamoyl-L-aspartate + H(+) [RHEA:24296]

Sub-pathway: orotate from (S)-dihydroorotate (quinone route)
Step 1 of 1: dihydroorotate dehydrogenase (quinone) (EC 1.3.5.2). Genes: pyrD (CYR32_00750, A0A2N5ECN1)
  (S)-dihydroorotate + a quinone = orotate + a quinol [RHEA:30187]

Sub-pathway: UMP from orotate
Step 1 of 2: orotate phosphoribosyltransferase (EC 2.4.2.10). Genes: pyrE (CYR32_15020, A0A2N5DYQ1)
  orotidine 5'-phosphate + diphosphate = orotate + 5-phospho-alpha-D-ribose 1-diphosphate [RHEA:10380]
Step 2 of 2: orotidine-5'-phosphate decarboxylase (EC 4.1.1.23). Genes: pyrF (CYR32_14470, A0A2N5DZH0)
  orotidine 5'-phosphate + H(+) = UMP + CO2 [RHEA:11596]
